A KEGG organism pathway
Organism: Sneathia vaginalis (Prokaryotes > Bacteria > Fusobacteriota > Sneathia)
The steps and any description are KEGG's general ones. This genome's genes are matched to them by orthology.

## Reactions
- 3-Oxohexanoyl-CoA <=> Butanoyl-CoA + Acetyl-CoA. Acetyl-CoA + Butanoyl-CoA <=> CoA + 3-Oxohexanoyl-CoA (R01177, EC 2.3.1.9). Catalysed by acetyl-CoA C-acetyltransferase: VC03_01120.
- Acetoacetyl-CoA <=> Acetyl-CoA. 2 Acetyl-CoA <=> CoA + Acetoacetyl-CoA (R00238, EC 2.3.1.9). Catalysed by acetyl-CoA C-acetyltransferase: VC03_01120.
- Hexadecanoic acid <=> Palmitoyl-CoA. ATP + Hexadecanoic acid + CoA <=> AMP + Palmitoyl-CoA + Diphosphate (R01280, EC 6.2.1.3). Catalysed by long-chain-fatty-acid---CoA ligase: VC03_03720.
- Primary alcohol <=> Aldehyde. Primary alcohol + NAD+ <=> Aldehyde + NADH + H+ (R00623, EC 1.1.1.1). Catalysed by acetaldehyde dehydrogenase / alcohol dehydrogenase: VC03_05595.

## Compounds on the reference map, across all species
CoA; Acetyl-CoA; Aldehyde; Butanoyl-CoA; Palmitoyl-CoA; Fatty acid; Primary alcohol; Acyl-carrier protein; Hexadecanoic acid; Acetoacetyl-CoA; Reduced rubredoxin; Oxidized rubredoxin; Glutarate; Hexadecanal; Glutaryl-CoA; Long-chain fatty acid; 1-Hexadecanol; Crotonoyl-CoA; (S)-3-Hydroxybutanoyl-CoA; Alkane; Lauroyl-CoA; Octanoyl-CoA; Tetradecanoyl-CoA; L-Palmitoylcarnitine; 2-trans-Dodecenoyl-CoA; omega-Hydroxy fatty acid; (R)-3-Hydroxybutanoyl-CoA; alpha-Hydroxy fatty acid; (S)-3-Hydroxyhexadecanoyl-CoA; 3-Oxopalmitoyl-CoA; (S)-3-Hydroxytetradecanoyl-CoA; 3-Oxotetradecanoyl-CoA; (S)-3-Hydroxydodecanoyl-CoA; 3-Oxododecanoyl-CoA; (S)-Hydroxydecanoyl-CoA; 3-Oxodecanoyl-CoA; (S)-3-Hydroxyoctanoyl-CoA; 3-Oxooctanoyl-CoA; (S)-Hydroxyhexanoyl-CoA; 3-Oxohexanoyl-CoA; Hexanoyl-CoA; trans-Hex-2-enoyl-CoA; trans-Hexadec-2-enoyl-CoA; trans-Tetradec-2-enoyl-CoA; Decanoyl-CoA; trans-Dec-2-enoyl-CoA; trans-Oct-2-enoyl-CoA; trans,cis-Lauro-2,6-dienoyl-CoA; cis,cis-3,6-Dodecadienoyl-CoA; Long-chain acyl-[acyl-carrier protein]

Name of this pathway: Fatty acid degradation - Sneathia vaginalis
KEGG pathway sns00071
Class: Metabolism > Lipid metabolism

## Modules complete in this genome
- beta-Oxidation, acyl-CoA synthesis (M00086)

## Related pathways
- Citrate cycle (TCA cycle); Fatty acid biosynthesis; Glycerolipid metabolism; Glyoxylate and dicarboxylate metabolism; Butanoate metabolism
